Pathway: Dioxin degradation - Marilutibacter alkalisoli
KEGG pathway lyj00621
Organism: Marilutibacter alkalisoli (Prokaryotes > Bacteria > other Gammaproteobacteria > Marilutibacter)
Projected from a reference pathway through KEGG orthologs, so not all of it need apply to this organism.
Class: Metabolism > Xenobiotics biodegradation and metabolism

[Reactions]
  2-Hydroxy-2,4-pentadienoate => 4-Hydroxy-2-oxopentanoate. 2-Hydroxy-2,4-pentadienoate + H2O <=> 4-Hydroxy-2-oxopentanoate (R02601, EC 4.2.1.80). Catalysed by 2-keto-4-pentenoate hydratase: FKV23_01345.
  2-Hydroxymuconate <=> gamma-Oxalocrotonate (R03966, EC 5.3.2.6). Catalysed by 4-oxalocrotonate tautomerase: FKV23_01480, FKV23_09865.
